RNA biosynthesis > RNA polymerase II-dependent transcription > transcription initiation > SNAP snRNA transcription factor complex > component SNAPC4
Glycine max, MapMan bin assignment (PLAZA 5.0)

Identifier: 15.3.3.7.3
Parent bin: RNA biosynthesis > RNA polymerase II-dependent transcription > transcription initiation > SNAP snRNA transcription factor complex

Genes assigned to this bin (2):
- LOC100818474 (uncharacterized LOC100818474)
- LOC778073 (uncharacterized LOC778073)
